Organism: Anditalea andensis. Proteins placed by automatic annotation (unreviewed entries).

Member: glucose-6-phosphate isomerase (EC 5.3.1.9). Genes: pgi (EL17_16845, A0A074KR32)
  alpha-D-glucose 6-phosphate = beta-D-fructose 6-phosphate [RHEA:11816]
Member: triose-phosphate isomerase (EC 5.3.1.1). Genes: tpiA (EL17_19450, A0A074KT52)
  D-glyceraldehyde 3-phosphate = dihydroxyacetone phosphate [RHEA:18585]
Member: phosphoenolpyruvate carboxykinase (ATP) (EC 4.1.1.49). Genes: pckA (EL17_10120, A0A074L1U7)
  oxaloacetate + ATP = phosphoenolpyruvate + ADP + CO2 [RHEA:18617]

Pathway: gluconeogenesis (carbohydrate biosynthesis) in Anditalea andensis.
